Severe drought

Organism: Arabidopsis thaliana
Source: Plant Reactome R-ATH-9928831

Inferred computationally, by protein orthology, from the curated rice pathway; names of forms and residue numbers follow that pathway's proteins.

Part of: Flowering under drought stress

Steps (the source gives no order; links and order are inferred where one step's product is used by another):

Reaction 1: Expression of RCN1
Outputs: Homologues of RCN1
Location: nucleoplasm
Where:
  Homologues of RCN1 = any of ATC, TFL1
Next: step 2

Reaction 2: Translocation of RCN1
Inputs: Homologues of RCN1 [nucleoplasm]
Outputs: Homologues of RCN1 [cytosol]
Next: step 3

Reaction 3: Formation of RCN:14-3-3 tetramer
Inputs: 2 Homologues of 14-3-3 (LOC_Os02g36974) + 2 Homologues of RCN1
Outputs: RCN:14-3-3 tetramer
Location: cytosol
Where:
  Homologues of 14-3-3 (LOC_Os02g36974) = any of GRF7, GRF3, GRF5
  RCN:14-3-3 tetramer = complex of 2 Homologues of 14-3-3 (LOC_Os02g36974), 2 Homologues of RCN1
Next: step 4

Reaction 4: Translocation of RCN:14-3-3 tetramer
Inputs: RCN:14-3-3 tetramer [cytosol]
Outputs: RCN:14-3-3 tetramer [nucleoplasm]

Reaction 5: Expression of ABF1
Outputs: Homologues of ABF1
Location: nucleoplasm
Where:
  Homologues of ABF1 = any of GBF4, AT5G44080

Members (7): AT5G44080, ATC, GBF4, GRF3, GRF5, GRF7, TFL1